Teichoic acid biosynthesis in Neobacillus massiliamazoniensis

Class: Cell wall biogenesis. Proteins placed by automatic annotation (unreviewed entries).

Member: N-acetylglucosaminyldiphosphoundecaprenol N-acetyl-beta-D-mannosaminyltransferase (EC 2.4.1.187). Genes: BN000_01279 (A0A0U1NTK8)
  UDP-N-acetyl-alpha-D-mannosamine + N-acetyl-alpha-D-glucosaminyl-di-trans,octa-cis-undecaprenyl diphosphate = N-acetyl-beta-D-mannosaminyl-(1->4)-N-acetyl-alpha-D-glucosaminyl di-trans,octa-cis-undecaprenyl diphosphate + UDP + H(+) [RHEA:16053]
